# Cyanoamino acid metabolism - Mycolicibacterium arabiense
KEGG pathway marz00460
Organism: Mycolicibacterium arabiense (Prokaryotes > Bacteria > Actinomycetota > Mycolicibacterium)
The steps and any description are KEGG's general ones. This genome's genes are matched to them by orthology.
Class: Metabolism > Metabolism of other amino acids

[Reactions]
  alpha-Aminopropiononitrile => Alanine. alpha-Aminopropiononitrile + 2 H2O <=> Alanine + Ammonia (R03542, EC 3.5.5.1). Catalysed by nitrilase: MARA_23190.
  gamma-Amino-gamma-cyanobutanoate => Glutamate. gamma-Amino-gamma-cyanobutanoate + 2 H2O <=> Glutamate + Ammonia (R01887, EC 3.5.5.1). Catalysed by nitrilase: MARA_23190.
  L-Asparagine => L-Aspartate. L-Asparagine + H2O <=> L-Aspartate + Ammonia (R00485, EC 3.5.1.1). Catalysed by L-asparaginase: ansA (MARA_12920), MARA_35820.
  3-Cyano-L-alanine => gamma-Glutamyl-beta-cyanoalanine. 3-Cyano-L-alanine + L-Glutamate <=> gamma-Glutamyl-beta-cyanoalanine + H2O (R03970, EC 2.3.2.2). Catalysed by gamma-glutamyltranspeptidase / glutathione hydrolase: ggt_1 (MARA_22280).
  3-Aminopropiononitrile => gamma-Glutamyl-beta-aminopropiononitrile. 3-Aminopropiononitrile + L-Glutamate <=> gamma-Glutamyl-beta-aminopropiononitrile + H2O (R03971, EC 2.3.2.2). Catalysed by gamma-glutamyltranspeptidase / glutathione hydrolase: ggt_1.
  Dhurrin => (S)-4-Hydroxymandelonitrile. Dhurrin + H2O <=> (S)-4-Hydroxymandelonitrile + beta-D-Glucose (R10035, EC 3.2.1.21). Catalysed by beta-glucosidase: MARA_21600.
  Glycine <=> L-Serine. 5,10-Methylenetetrahydrofolate + Glycine + H2O <=> Tetrahydrofolate + L-Serine (R00945, EC 2.1.2.1). Catalysed by glycine hydroxymethyltransferase: glyA (MARA_54190).
  Prunasin => Mandelonitrile. Prunasin + H2O <=> Mandelonitrile + D-Glucose (R02558, EC 3.2.1.21). Catalysed by beta-glucosidase: MARA_21600.
  Amygdalin => Prunasin. Prunasin + D-Glucose <=> Amygdalin + H2O (R02985, EC 3.2.1.21). Catalysed by beta-glucosidase: MARA_21600.
  Lotaustralin => (2R)-2-Hydroxy-2-methylbutanenitrile. Lotaustralin + H2O <=> (2R)-2-Hydroxy-2-methylbutanenitrile + beta-D-Glucose (R10039, EC 3.2.1.21). Catalysed by beta-glucosidase: MARA_21600.
  Linamarin => Acetone cyanohydrin. Linamarin + H2O <=> Acetone cyanohydrin + beta-D-Glucose (R10040, EC 3.2.1.21). Catalysed by beta-glucosidase: MARA_21600.
